GDP-L-fucose biosynthesis I (from GDP-D-mannose)

Organism: Corchorus capsularis
Source: CcapsularisCyc enzyme list, placed on PMN pathways by enzyme name (computationally predicted pathway/genome database)

Identifier: PWY-66
Synonyms: GDP-L-fucose biosynthesis I (de novo synthesis)
Pathway class: GDP-sugar Biosynthesis
Linked pathways: GDP-α-D-mannose -> GDP-mannose biosynthesis; GDP-α-D-mannose -> GDP-mannose biosynthesis
Evidence in the reference record: experimental

Summary (from the reference record of this pathway):
General Information: L-Fucose is an important monosaccharide found in a diverse array of organisms. It is a carbohydrate component of bacterial lipopolysaccharides, mammalian and plant glycoproteins (such as the human antigenic glycoproteins or glycolipids of erythrocyte membranes) and various plant cell wall polysaccharides. It is found in xyloglucans and rhamnogalacturonans I and II. Fucosylation is performed by fucosyltransferases which require the activated form GDP-L-fucose (GDP-Fuc) as the donor substrate. The formation of UDP-Fuc occurs via two routes: a) a de novo synthesis route from GDP-D-mannose (this pathway), and b) a salvage pathway leading to the formation of UDP-Fuc from free L-fucose (GDP-L-fucose biosynthesis II (from L-fucose)). Key Notes on the Enzymes: The de novo synthesis of GDP-Fuc from GDP-D-mannose (GDP-Man) comprises three catalytic steps, a 4,6-dehydration, a 3,5-epimerization, and a 4-reduction. The first reaction step is catalyzed by GDP-D-mannose-4,6-dehydratase which involved the formation of the intermediate GDP-4-keto-6-deoxy-D-mannose. In Arabidopsis, the MUR1 encodes a protein which was shown to possess this catalytic activity. In Arabidopsis, E.coli and humans, the second and third reactions steps have been shown to be catalyzed by a single bifunctional polypeptide: GDP-4-keto-6-deoxymannose-3,5-epimerase-4-reductase [PMID 12881408, 9525924, 8910301]. The coexpression of Arabidopsis thaliana MUR1 and GER1 (encoding for GDP-4-keto-6-deoxymannose-3,5-epimerase-4-reductase) genes in yeast cells led to the production of GDP-Fuc from GDP-Man [PMID 12881408].

Reaction steps:
1. GDP-α-D-mannose => GDP-4-dehydro-α-D-rhamnose + H2O (EC 4.2.1.47; GDPMANDEHYDRA-RXN)
   enzyme: GDP-mannose 4,6-dehydratase, encoded by CCACVL1_01980
2. GDP-4-dehydro-α-D-rhamnose => GDP-4-dehydro-6-deoxy-β-L-galactose (EC 5; FCLEPIM-RXN)
   enzyme: GDP-L-fucose synthase, encoded by CCACVL1_04155, CCACVL1_05110
3. GDP-4-dehydro-6-deoxy-β-L-galactose + NADPH + H+ => GDP-β-L-fucose + NADP+ (EC 1; FCLREDUCT-RXN)
   enzyme: GDP-L-fucose synthase, encoded by CCACVL1_04155, CCACVL1_05110

Genes (3): CCACVL1_01980, CCACVL1_04155, CCACVL1_05110
